MapMan bin: Carbohydrate metabolism > sucrose metabolism > regulation of sucrose/starch partitioning > bifunctional 6-phosphofructo-2-kinase and fructose-2,6-bisphosphatase
Species: Brassica oleracea
Database: MapMan bin assignment (PLAZA 5.0)
Identifier: 3.1.5.1
Parent bin: Carbohydrate metabolism > sucrose metabolism > regulation of sucrose/starch partitioning

Genes assigned to this bin (3):
- BolC5t29289H
- BolC8t47077H
- BolC8t52609H
